Lipopolysaccharide biosynthesis in Allobosea lathyri

Class: Bacterial outer membrane biogenesis. Proteins placed by automatic annotation (unreviewed entries).

Member: 3-deoxy-8-phosphooctulonate synthase (EC 2.5.1.55). Genes: kdsA (SAMN04488115_102537, A0A1H5W2I7)
  D-arabinose 5-phosphate + phosphoenolpyruvate + H2O = 3-deoxy-alpha-D-manno-2-octulosonate-8-phosphate + phosphate [RHEA:14053]
